Pathway: Pyruvate metabolism - Malus sylvestris (European crab apple)
KEGG pathway msyl00620
Organism: Malus sylvestris (European crab apple) (Eukaryotes > Plants > Eudicots > Rose family)
The steps and any description are KEGG's general ones. This genome's genes are matched to them by orthology.
Class: Metabolism > Carbohydrate metabolism

[C4-dicarboxylic acid cycle, NADP - malic enzyme type (module M00172, complete in this genome)]
1. Phosphoenolpyruvate => Oxaloacetate. Orthophosphate + Oxaloacetate <=> H2O + Phosphoenolpyruvate + CO2 (R00345, EC 4.1.1.31). Catalysed by phosphoenolpyruvate carboxylase: 126582449, 126612062, 126615261, 126589924, 126594878, 126608729.
2. Oxaloacetate <=> (S)-Malate. (S)-Malate + NADP+ <=> Oxaloacetate + NADPH + H+ (R00343, EC 1.1.1.82). Catalysed by malate dehydrogenase (NADP+): 126588000, 126628159.
3. (S)-Malate <=> Pyruvate + CO2. (S)-Malate + NADP+ <=> Pyruvate + CO2 + NADPH + H+ (R00216, EC 1.1.1.40). Catalysed by malate dehydrogenase (oxaloacetate-decarboxylating)(NADP+): 126582444, 126611048, 126601561, 126629480, 126603845, 126632376, 126596316.
4. Pyruvate <=> Phosphoenolpyruvate. ATP + Pyruvate + Orthophosphate <=> AMP + Phosphoenolpyruvate + Diphosphate (R00206, EC 2.7.9.1). Catalysed by pyruvate, orthophosphate dikinase: 126597639, 126597641, 126606486, 126607690, 126607691.

[Pyruvate oxidation, pyruvate => acetyl-CoA (module M00307, complete in this genome)]
1. Pyruvate + Thiamin diphosphate => 2-(alpha-Hydroxyethyl)thiamine diphosphate. Pyruvate + Thiamin diphosphate <=> 2-(alpha-Hydroxyethyl)thiamine diphosphate + CO2 (R00014, EC 1.2.4.1). Catalysed by pyruvate dehydrogenase E1 component subunit alpha: 126629813, 126622755, 126596138, 126607883; pyruvate dehydrogenase E1 component subunit beta: 126623214, 126596848, 126608328.
2. 2-(alpha-Hydroxyethyl)thiamine diphosphate + Enzyme N6-(lipoyl)lysine <=> [Dihydrolipoyllysine-residue acetyltransferase] S-acetyldihydrolipoyllysine + Thiamin diphosphate (R03270, EC 1.2.4.1). Catalysed by pyruvate dehydrogenase E1 component subunit alpha: 126629813, 126622755, 126596138, 126607883; pyruvate dehydrogenase E1 component subunit beta: 126623214, 126596848, 126608328.
3. [Dihydrolipoyllysine-residue acetyltransferase] S-acetyldihydrolipoyllysine <=> Acetyl-CoA + Enzyme N6-(dihydrolipoyl)lysine. Acetyl-CoA + Enzyme N6-(dihydrolipoyl)lysine <=> CoA + [Dihydrolipoyllysine-residue acetyltransferase] S-acetyldihydrolipoyllysine (R02569, EC 2.3.1.12). Catalysed by pyruvate dehydrogenase E2 component (dihydrolipoyllysine-residue acetyltransferase): 126611304, 126629129, 126588050, 126619212, 126622404, LTA2 (126595515), 126608248, 126581905.
- Alternative to steps 1-3: Pyruvate => Acetyl-CoA. Pyruvate + CoA + NAD+ <=> Acetyl-CoA + CO2 + NADH + H+ (R00209, EC 1.2.1.104). Catalysed by pyruvate dehydrogenase E1 component subunit alpha: 126629813, 126622755, 126596138, 126607883; pyruvate dehydrogenase E1 component subunit beta: 126623214, 126596848, 126608328; dihydrolipoyl dehydrogenase: MTLPD2 (126595115), LOC126607044 (126607044), LOC126596626 (126596626), LOC126608458 (126608458); pyruvate dehydrogenase E2 component (dihydrolipoyllysine-residue acetyltransferase): 126611304, 126629129, 126588050, 126619212, 126622404, LTA2, 126608248, 126581905.
4. Enzyme N6-(dihydrolipoyl)lysine <=> Enzyme N6-(lipoyl)lysine. Enzyme N6-(dihydrolipoyl)lysine + NAD+ <=> Enzyme N6-(lipoyl)lysine + NADH + H+ (R07618, EC 1.8.1.4). Catalysed by dihydrolipoyl dehydrogenase: MTLPD2, LOC126607044, LOC126596626, LOC126608458.

[Further reactions]
- Oxaloacetate <=> (S)-Malate. (S)-Malate + NAD+ <=> Oxaloacetate + NADH + H+ (R00342, EC 1.1.1.37). Catalysed by malate dehydrogenase: 126584716, 126621245, 126596270, 126607591; malate dehydrogenase: MDH (126625844), 126598921, 126613768, 126614364, 126589905, 126603811, 126623254.
- Phosphoenolpyruvate => Pyruvate. ATP + Pyruvate <=> ADP + Phosphoenolpyruvate (R00200, EC 2.7.1.40). Catalysed by pyruvate kinase: PKP-ALPHA (126597380), LOC126599341 (126599341), PKP3 (126626469), LOC126584805 (126584805), LOC126613745 (126613745), LOC126628155 (126628155), LOC126628156 (126628156), LOC126586965 (126586965), LOC126629327 (126629327), LOC126589368 (126589368), LOC126616598 (126616598), LOC126617154 (126617154), LOC126593214 (126593214), LOC126622178 (126622178), LOC126606939 (126606939), LOC126596075 (126596075), LOC126608331 (126608331).
- Acetyl phosphate => Acetate. Acetyl phosphate + H2O <=> Acetate + Orthophosphate (R00317, EC 3.6.1.7). Catalysed by acylphosphatase: 126620070.
- Acetate <=> Acetyl adenylate. ATP + Acetate <=> Diphosphate + Acetyl adenylate (R00316, EC 6.2.1.1). Catalysed by acetyl-CoA synthetase: LOC126582802 (126582802), ACS (126610991); acetate/butyrate---CoA ligase: LOC126607809 (126607809), LOC126596975 (126596975).
- Acetyl adenylate <=> Acetyl-CoA. Acetyl adenylate + CoA <=> AMP + Acetyl-CoA (R00236, EC 6.2.1.1). Catalysed by acetyl-CoA synthetase: LOC126582802, ACS; acetate/butyrate---CoA ligase: LOC126607809, LOC126596975.
- Acetyl-CoA => Acetoacetyl-CoA. 2 Acetyl-CoA <=> CoA + Acetoacetyl-CoA (R00238, EC 2.3.1.9). Catalysed by acetyl-CoA C-acetyltransferase: 126610892, 126586120, 126634327.
- Acetyl-CoA => (S)-Malate. (S)-Malate + CoA <=> Acetyl-CoA + H2O + Glyoxylate (R00472, EC 2.3.3.9). Catalysed by malate synthase: MLS (126625349).
- (S)-Malate <=> Pyruvate. (S)-Malate + NAD+ <=> Pyruvate + CO2 + NADH + H+ (R00214, EC 1.1.1.39). Catalysed by malate dehydrogenase (decarboxylating): 126613974, 126627818, 126629316, 126623689.
- Acetyl-CoA => Malonyl-CoA. ATP + Acetyl-CoA + HCO3- <=> ADP + Orthophosphate + Malonyl-CoA (R00742, EC 6.4.1.2). Catalysed by acetyl-CoA carboxylase, biotin carboxylase subunit: 126602596, 126620794, 126595826, 126608252; acetyl-CoA carboxylase carboxyl transferase subunit alpha: 126618810, 126592894; acetyl-CoA carboxylase carboxyl transferase subunit beta: accD (71712437); acetyl-CoA carboxylase biotin carboxyl carrier protein: 126610446, 126582214; acetyl-CoA carboxylase / biotin carboxylase 1: 126602453, 126631770.
- Acetyl-CoA => alpha-Isopropylmalate. alpha-Isopropylmalate + CoA <=> Acetyl-CoA + 3-Methyl-2-oxobutanoic acid + H2O (R01213, EC 2.3.3.13). Catalysed by 2-isopropylmalate synthase: 126586461, 126631364, 126603761, 126623769.
- (R)-Lactate => Pyruvate. (R)-Lactate + 2 Ferricytochrome c <=> Pyruvate + 2 Ferrocytochrome c + 2 H+ (R00197, EC 1.1.2.4). Catalysed by D-lactate dehydrogenase (cytochrome): 126592811, 126592812.
- Oxaloacetate <=> Phosphoenolpyruvate. ATP + Oxaloacetate <=> ADP + Phosphoenolpyruvate + CO2 (R00341, EC 4.1.1.49). Catalysed by phosphoenolpyruvate carboxykinase (ATP): 126626240, 126631817.
- Phosphoenolpyruvate => Pyruvate. Nucleoside triphosphate + Pyruvate <=> NDP + Phosphoenolpyruvate (R02320, EC 2.7.1.40). Catalysed by pyruvate kinase: PKP-ALPHA, LOC126599341, PKP3, LOC126584805, LOC126613745, LOC126628155, LOC126628156, LOC126586965, LOC126629327, LOC126589368, LOC126616598, LOC126617154, LOC126593214, LOC126622178, LOC126606939, LOC126596075, LOC126608331.
- (S)-Malate <=> Fumarate. (S)-Malate <=> Fumarate + H2O (R01082, EC 4.2.1.2). Catalysed by fumarate hydratase, class II: LOC126590731 (126590731).
- (S)-Lactate <=> Pyruvate. (S)-Lactate + NAD+ <=> Pyruvate + NADH + H+ (R00703, EC 1.1.1.27). Catalysed by L-lactate dehydrogenase: 126625654, 126606601.
- Ethanol <=> Acetaldehyde. Ethanol + NADP+ <=> Acetaldehyde + NADPH + H+ (R00746, EC 1.1.1.2). Catalysed by alcohol dehydrogenase (NADP+): LOC126618550 (126618550), LOC126618552 (126618552), LOC126592248 (126592248), LOC126594185 (126594185), LOC126594187 (126594187), LOC126594188 (126594188), LOC126594190 (126594190), LOC126596157 (126596157), LOC126607648 (126607648).
- Acetaldehyde <=> Acetate. Acetaldehyde + NAD+ + H2O <=> Acetate + NADH + H+ (R00710, EC 1.2.1.3). Catalysed by aldehyde dehydrogenase (NAD+): 126626217, 126585977, 126600749, 126602230, 126602231, 126603976, 126604064, 126632808, 126595990; aldehyde dehydrogenase family 7 member A1: 126604407, 126607185.
- Ethanol <=> Acetaldehyde. Ethanol + NAD+ <=> Acetaldehyde + NADH + H+ (R00754, EC 1.1.1.1). Catalysed by alcohol dehydrogenase: LOC126625850 (126625850), LOC126627178 (126627178); S-(hydroxymethyl)glutathione dehydrogenase / alcohol dehydrogenase: 126626175, 126585094, 126605984, 126621828; alcohol dehydrogenase class-P: LOC126625850 (126625850), LOC126627178 (126627178), LOC126585244 (126585244), LOC126585245 (126585245), LOC126585246 (126585246), ADH1 (126586136), LOC126621715 (126621715), LOC126623831 (126623831), LOC126623832 (126623832), LOC126624188 (126624188), LOC126624189 (126624189).
- (R)-S-Lactoylglutathione => (R)-Lactate. (R)-S-Lactoylglutathione + H2O <=> Glutathione + (R)-Lactate (R01736, EC 3.1.2.6). Catalysed by hydroxyacylglutathione hydrolase: GLY2 (126590585), 126619338.
- Methylglyoxal => (R)-Lactate. (R)-Lactate <=> Methylglyoxal + H2O (R09796, EC 4.2.1.130). Catalysed by D-lactate dehydratase: LOC126582125 (126582125), LOC126582126 (126582126).
- (R)-S-Lactoylglutathione <=> Methylglyoxal. (R)-S-Lactoylglutathione <=> Glutathione + Methylglyoxal (R02530, EC 4.4.1.5). Catalysed by lactoylglutathione lyase: 126584589, 126614959, 126588221, 126615873, 126590207, 126605126, 126605848, 126622144, 126595844.

[Compounds on the reference map, across all species]
Pyruvate; Acetyl-CoA; Acetate; Oxaloacetate; Succinate; Formate; Thiamin diphosphate; Phosphoenolpyruvate; Malonyl-CoA; Acetaldehyde; Fumarate; (S)-Malate; (S)-Lactate; Acetyl phosphate; (R)-Lactate; Acetoacetyl-CoA; (S)-Lactaldehyde; Ethanol; Methylglyoxal; (R)-Lactaldehyde; (R)-2-Hydroxybutane-1,2,4-tricarboxylate; (R)-2-Ethylmalate; alpha-Isopropylmalate; Acetylenedicarboxylate; (R)-S-Lactoylglutathione; 2-Hydroxyethylenedicarboxylate; 2-(alpha-Hydroxyethyl)thiamine diphosphate; Acetyl adenylate; 2-Propylmalate; Enzyme N6-(lipoyl)lysine; Enzyme N6-(dihydrolipoyl)lysine; [Dihydrolipoyllysine-residue acetyltransferase] S-acetyldihydrolipoyllysine

[Modules complete in this genome]
- C4-dicarboxylic acid cycle, NADP - malic enzyme type (M00172)
- CAM (Crassulacean acid metabolism), dark (M00168)
- Pyruvate oxidation, pyruvate => acetyl-CoA (M00307)
- CAM (Crassulacean acid metabolism), light (M00169)

[Related pathways]
- Glycolysis / Gluconeogenesis; Citrate cycle (TCA cycle); Fatty acid biosynthesis; Alanine, aspartate and glutamate metabolism; Glycine, serine and threonine metabolism; Valine, leucine and isoleucine biosynthesis; Lysine biosynthesis; Glyoxylate and dicarboxylate metabolism; Propanoate metabolism; Butanoate metabolism; Nicotinate and nicotinamide metabolism
